A KEGG organism pathway
Organism: Pyrococcus yayanosii (Prokaryotes > Archaea > Methanobacteriota > Pyrococcus)
Projected from a reference pathway through KEGG orthologs, so not all of it need apply to this organism.

## Genes
- PYCH_03200: elongation factor 1-alpha [K03231]
- PYCH_06930: nonsense-mediated mRNA decay protein [K07562]

Name of this pathway: Nucleocytoplasmic transport - Pyrococcus yayanosii
KEGG pathway pya03013
Class: Genetic Information Processing > Translation
